One subsystem of EMBL GEMs Desulfovibrio cuneatus DSM 11391, a genome-scale metabolic model of Desulfovibrio cuneatus DSM 11391: 3 reactions and 2 genes.
The model file names no subsystems; reactions are grouped by the subsystem or pathway that their identifiers have in BiGG, VMH, KEGG or MetaCyc, so a group may be only a fragment of its pathway.

1. ACP1 FMN, EC 3.1.3.2
   FMN + H2O => Phosphate + Riboflavin  (cytosol)
   Genes: WP_027187288.1

2. GTP cyclohydrolase II
   GTP + 3 H2O => Formate + 2 H+ + Diphosphate + 2 5 Diamino 6 hydroxy 4 5 phosphoribosylamino pyrimidine  (cytosol)

3. Diaminohydroxyphosphoribosylaminopyrimidine deaminase
   H+ + H2O + 2 5 Diamino 6 hydroxy 4 5 phosphoribosylamino pyrimidine => 5-Amino-6-(5'-phosphoribosylamino)uracil + Ammonium  (cytosol)
   Genes: WP_027187452.1

Genes: WP_027187288.1, WP_027187452.1

Subsystem: Riboflavin metabolism